Lipoprotein biosynthesis (diacylglyceryl transfer) in Oxalicibacterium faecigallinarum

Class: Protein modification. Proteins placed by automatic annotation (unreviewed entries).

Member: phosphatidylglycerol--prolipoprotein diacylglyceryl transferase (EC 2.5.1.145). Genes: lgt (GCM10008066_24430, A0A8J3ARZ7)
  L-cysteinyl-[prolipoprotein] + a 1,2-diacyl-sn-glycero-3-phospho-(1'-sn-glycerol) = an S-1,2-diacyl-sn-glyceryl-L-cysteinyl-[prolipoprotein] + sn-glycerol 1-phosphate + H(+) [RHEA:56712]
